AGORA2 Lachnospiraceae nov ERR1022389, a genome-scale metabolic model of Lachnospiraceae nov ERR1022389: subsystems with one or two reactions
Reactions are grouped by the subsystem they have in other AGORA2 strains.

Aminobenzoate degradation
- 4-nitrophenyl phosphate(2-) + H2O -> H+ + phosphate + 4-Hydroxynitrobenzene, p-Nitrophenol in the cytoplasm. 4-Nitrophenyl phosphate phosphohydrolase (EC 3.1.3.1, 3.1.3.2, 3.1.3.41), encoded by ERR1022389.contigs.RAST.CDS.1154 or ERR1022389.contigs.RAST.CDS.848.

Phosphonate and phosphinate metabolism
- (2-Aminoethyl)phosphonate + Pyruvate -> L-alanine + Phosphonoacetaldehyde in the cytoplasm. 2 aminoethylphosphonate pyruvate transaminase (EC 2.6.1.37), encoded by ERR1022389.contigs.RAST.CDS.3987.

Glutathione metabolism
- L-cysteinylglycine + H2O -> L-cysteine + Glycine in the cytoplasm. Alanyl Aminopeptidase (Cys-Gly) (EC 3.4.11.1, 3.4.11.2, 3.4.11.23, 3.4.13.-, 3.4.13.18), encoded by ERR1022389.contigs.RAST.CDS.3618 or ERR1022389.contigs.RAST.CDS.100 or ERR1022389.contigs.RAST.CDS.1035 or ERR1022389.contigs.RAST.CDS.2314.
- L-cysteinylglycine + L-glutamate -> Reduced glutathione + H2O in the cytoplasm. Gamma-glutamyltransferase (EC 2.3.2.2), no gene assigned.

Biotin metabolism
- Holocarboxylase (biotin covalent bound to Lys residue of apoC) + ATP + Bicarbonate -> ADP + Carboxybiotin-carboxyl-carrier protein + H+ + phosphate in the cytoplasm. biotin-carboxyl-carrier-protein:carbon-dioxide ligase (ADP-forming), encoded by unknown gene and ERR1022389.contigs.RAST.CDS.1587 and ERR1022389.contigs.RAST.CDS.1586 and ERR1022389.contigs.RAST.CDS.1709.

Benzoate degradation
- 2-Carboxy-2,5-dihydro-5-oxofuran-2-acetate + H+ -> 5-Oxo-4,5-dihydrofuran-2-acetate + CO2 in the cytoplasm. 4-carboxymuconolactone decarboxylase (EC 4.1.1.44), encoded by ERR1022389.contigs.RAST.CDS.3347 or ERR1022389.contigs.RAST.CDS.3117.

Heme synthesis
- Coproporphyrinogen III + 2 H+ + O2 -> 2 CO2 + 2 H2O + Protoporphyrinogen IX in the cytoplasm. Coproporphyrinogen Oxidase (O2 Required) (EC 1.3.3.3), encoded by ERR1022389.contigs.RAST.CDS.3052.

Nucleotide sugar metabolism
- dTTP + D-Glucose 1-phosphate + H+ -> dTDP-glucose(2-) + Diphosphate in the cytoplasm. Glucose-1-Phosphate Thymidylyltransferase (EC 2.7.7.24), encoded by ERR1022389.contigs.RAST.CDS.3141.
- dTDP-glucose(2-) -> dTDP-4-dehydro-6-deoxy-alpha-D-glucose(2-) + H2O in the cytoplasm. DTDPglucose 4, 6-Dehydratase (EC 4.2.1.46), encoded by ERR1022389.contigs.RAST.CDS.3142.

tRNA Charging
- L-Glutamyl-tRNA(Glu) + H+ + NADPH -> L-Glutamate 1-semialdehyde + NADP+ + tRNA (Glu) in the cytoplasm. glutamyl-tRNA reductase (EC 1.2.1.70), encoded by ERR1022389.contigs.RAST.CDS.1353.
- ATP + L-glutamate + tRNA (Glu) -> AMP + L-Glutamyl-tRNA(Glu) + Diphosphate in the cytoplasm. Glutamyl-tRNA synthetase (EC 6.1.1.17), encoded by ERR1022389.contigs.RAST.CDS.2435.

Others
- Malonate + H+ -> Acetate + CO2 in the cytoplasm. Malonate decarboxylase (EC 4.1.1.89), encoded by unknown genes and ERR1022389.contigs.RAST.CDS.1872 and unknown genes.

Oxidative phosphorylation
- H2O + Diphosphate -> H+ + 2 phosphate in the cytoplasm. Inorganic Diphosphatase (EC 3.6.1.1), encoded by ERR1022389.contigs.RAST.CDS.2028.

ROS detoxification
- 2 H+ + 2 superoxide -> Hydrogen peroxide + O2 in the cytoplasm. Superoxide Dismutase (EC 1.15.1.1), encoded by ERR1022389.contigs.RAST.CDS.1806.
- Hydrogen peroxide + Reduced thioredoxin -> 2 H2O + Oxidized thioredoxin in the cytoplasm. hydrogen peroxide reductase (thioredoxin) (EC 1.11.1.7), encoded by ERR1022389.contigs.RAST.CDS.3801.

Sulfur metabolism
- H+ + NADPH + Oxidized thioredoxin <-> NADP+ + Reduced thioredoxin in the cytoplasm. Thioredoxin reductase (EC 1.8.1.9), encoded by ERR1022389.contigs.RAST.CDS.2589 or ERR1022389.contigs.RAST.CDS.2361.